Protoporphyrin-IX biosynthesis in Clostridium vincentii

Class: Porphyrin-containing compound metabolism. Proteins placed by automatic annotation (unreviewed entries).

Sub-pathway: 5-aminolevulinate from L-glutamyl-tRNA(Glu)
Step 1 of 2: glutamyl-tRNA reductase (EC 1.2.1.70). Genes: hemA (CLVI_18710, A0A2T0BE83)
  (S)-4-amino-5-oxopentanoate + tRNA(Glu) + NADP(+) = L-glutamyl-tRNA(Glu) + NADPH + H(+) [RHEA:12344]
Step 2 of 2: glutamate-1-semialdehyde 2,1-aminomutase (EC 5.4.3.8). Genes: hemL (CLVI_18750, A0A2T0BEB0)
  (S)-4-amino-5-oxopentanoate = 5-aminolevulinate [RHEA:14265]

Sub-pathway: coproporphyrinogen-III from 5-aminolevulinate
Step 1 of 4: porphobilinogen synthase (EC 4.2.1.24). Genes: hemB (CLVI_18740, A0A2T0BEC0)
  2 5-aminolevulinate = porphobilinogen + 2 H2O + H(+) [RHEA:24064]
